Mucin type O-Glycan biosynthesis in Cryptosporidium parvum (strain Iowa II)
Subsystem of Path2Models BMID000000141179, a genome-scale metabolic model of Cryptosporidium parvum (strain Iowa II). It holds 1 reaction and 1 gene.
The model assigns no subsystems; reactions are grouped by the KEGG pathway of their KEGG reaction, so a group may be only a fragment of its pathway. Arrows are two-way because the pipeline did not curate directions.

reaction | equation | compartment | EC | gene rule | PMID
MNXR59958_i | UDP + MNXM5996 ⇌ UDP-N-acetyl-alpha-D-galactosamine + Protein serine | intracellular | 2.4.1.41 | cgd7_4160 | -